MapMan bin: DNA damage response > base excision repair (BER) > bifunctional DNA glycosylase/lyase (ROS1)
Species: Brachypodium distachyon
Database: MapMan bin assignment (PLAZA 5.0)
Identifier: 14.5.4
Parent bin: DNA damage response > base excision repair (BER)

Genes assigned to this bin (4):
LOC100823274, LOC100830449, LOC100841571, LOC100844361
